One subsystem of EMBL GEMs Hoyosella subflava DQS3 9A1, a genome-scale metabolic model of Hoyosella subflava DQS3 9A1: 33 reactions and 28 genes.
The model file names no subsystems; reactions are grouped by the subsystem or pathway that their identifiers have in BiGG, VMH, KEGG or MetaCyc, so a group may be only a fragment of its pathway.

reaction | equation | compartment | EC | gene rule | PMID
4 aminobutyrate reversible transport in via proton symport | 4-Aminobutanoate [extracellular space] + H+ [extracellular space] <=> 4-Aminobutanoate [cytosol] + H+ [cytosol] | several | - | WP_049793900.1 | -
Acetaldehyde reversible transport | Acetaldehyde [extracellular space] <=> Acetaldehyde [cytosol] | several | - | none (spontaneous) | -
L alanine reversible transport via proton symport | L-Alanine [extracellular space] + H+ [extracellular space] <=> L-Alanine [cytosol] + H+ [cytosol] | several | - | WP_013807794.1 or WP_013807904.1 | -
Alanine-Sodium symporter | L-Alanine [extracellular space] + Sodium [extracellular space] => L-Alanine [cytosol] + Sodium [cytosol] | several | - | WP_013807794.1 | -
L arganine reversible transport via proton symport | L-Arginine [extracellular space] + H+ [extracellular space] => L-Arginine [cytosol] + H+ [cytosol] | several | - | WP_041450997.1 | -
ARGtiDF | L-Arginine [extracellular space] <=> L-Arginine [cytosol] | several | - | WP_013807541.1 | -
Benzoate transport (diffusion) | Benzoate [extracellular space] <=> Benzoate [cytosol] | several | - | none (spontaneous) | -
Choline transport via proton symport | Choline [extracellular space] + H+ [extracellular space] <=> Choline [cytosol] + H+ [cytosol] | several | - | WP_013807264.1 | -
Citrate transport via sodium symport | Citrate [extracellular space] + Sodium [extracellular space] => Citrate [cytosol] + Sodium [cytosol] | several | - | WP_013808664.1 | -
CO2 transporter via diffusion | CO2 [extracellular space] <=> CO2 [cytosol] | several | - | none (spontaneous) | -
D-glucose transport in via proton symport | D-Glucose [extracellular space] + H+ [extracellular space] => D-Glucose [cytosol] + H+ [cytosol] | several | - | WP_041451668.1 | -
Glyceraldehyde facilitated diffusion | D-Glyceraldehyde [extracellular space] <=> D-Glyceraldehyde [cytosol] | several | - | WP_013809136.1 or WP_013809159.1 | -
Glycerol transport via channel | Glycerol [cytosol] <=> Glycerol [extracellular space] | several | - | WP_013809136.1 or WP_013809159.1 | -
Glycine reversible transport via proton symport | Glycine [extracellular space] + H+ [extracellular space] <=> Glycine [cytosol] + H+ [cytosol] | several | - | WP_013807794.1 | -
Guanine reversible transport via proton symport | Guanine [extracellular space] + H+ [extracellular space] => Guanine [cytosol] + H+ [cytosol] | several | - | WP_013809036.1 | -
H2O transport via diffusion | H2O [extracellular space] <=> H2O [cytosol] | several | - | none (spontaneous) | -
H2St | Hydrogen sulfide [extracellular space] <=> Hydrogen sulfide [cytosol] | several | - | none (spontaneous) | -
Hypoxanthine reversible transport via proton symport | H+ [extracellular space] + Hypoxanthine [extracellular space] => H+ [cytosol] + Hypoxanthine [cytosol] | several | - | WP_013809036.1 | -
Potassium reversible transport  via proton symport | H+ [extracellular space] + Potassium [extracellular space] => H+ [cytosol] + Potassium [cytosol] | several | - | WP_013807605.1 or WP_013807785.1 or WP_041451361.1 or (WP_013805061.1 and WP_041451361.1) | -
LYStiDF | L-Lysine [extracellular space] <=> L-Lysine [cytosol] | several | - | WP_013807541.1 | -
Sodium proton antiporter  HNA is 11 | Sodium [cytosol] + H+ [extracellular space] => H+ [cytosol] + Sodium [extracellular space] | several | - | WP_013805038.1 or WP_013805040.1 or WP_013805363.1 or WP_013805365.1 or WP_013807436.1 or WP_013808272.1 or WP_085930604.1 | -
Nicotinamide acid uptake | Nicotinamide [extracellular space] => Nicotinamide [cytosol] | several | - | - | -
Ammonia reversible transport | Ammonium [extracellular space] <=> Ammonium [cytosol] | several | - | WP_013806357.1 (can also be spontaneous) | -
NO transport (diffusion) | Nitric oxide [extracellular space] <=> Nitric oxide [cytosol] | several | - | - | -
O2 transport  diffusion | O2 [extracellular space] <=> O2 [cytosol] | several | - | none (spontaneous) | -
Phosphate reversible transport via symport | H+ [extracellular space] + Phosphate [extracellular space] <=> H+ [cytosol] + Phosphate [cytosol] | several | - | WP_013806461.1 or WP_013807998.1 | -
Pantothenate reversible transport via proton symport | H+ [extracellular space] + (R)-Pantothenate [extracellular space] <=> H+ [cytosol] + (R)-Pantothenate [cytosol] | several | - | WP_013805689.1 | -
L proline reversible transport via proton symport | H+ [extracellular space] + L-Proline [extracellular space] <=> H+ [cytosol] + L-Proline [cytosol] | several | - | WP_013807585.1 | -
Na+/Proline-L symporter | Sodium [extracellular space] + L-Proline [extracellular space] => Sodium [cytosol] + L-Proline [cytosol] | several | - | WP_013807585.1 | -
Spermidine transport out via proton antiport | Spermidine [cytosol] + H+ [extracellular space] => H+ [cytosol] + Spermidine [extracellular space] | several | - | WP_013808090.1 | -
Urea transport via facilitate diffusion | Urea [extracellular space] <=> Urea [cytosol] | several | - | WP_013809136.1 or WP_013809159.1 | -
Ornithine transport via diffusion | Ornithine [extracellular space] <=> Ornithine [cytosol] | several | - | WP_013807541.1 | -
Putrescine/ornithine antiporter | Ornithine [cytosol] + Putrescine [extracellular space] <=> Putrescine [cytosol] + Ornithine [extracellular space] | several | - | WP_013807541.1 | -

Subsystem: Transport, extracellular